Triacylglycerol biosynthesis in Acer yangbiense

Class: Glycerolipid metabolism. Proteins placed by automatic annotation (unreviewed entries).

Member: diacylglycerol O-acyltransferase (EC 2.3.1.20); long-chain-alcohol O-fatty-acyltransferase (EC 2.3.1.75). Genes: EZV62_027059 (A0A5C7GT59), EZV62_027054 (A0A5C7GT71), EZV62_027056 (A0A5C7GTW4), EZV62_024614 (A0A5C7GW35), EZV62_022645 (A0A5C7HBF1), EZV62_020389 (A0A5C7HDB8), EZV62_020390 (A0A5C7HDQ2), EZV62_020394 (A0A5C7HED5), EZV62_020391 (A0A5C7HES5), EZV62_020388 (A0A5C7HF95), EZV62_020392 (A0A5C7HG13), EZV62_011273 (A0A5C7I5Z5), EZV62_007824 (A0A5C7ICG8)
  an acyl-CoA + a 1,2-diacyl-sn-glycerol = a triacyl-sn-glycerol + CoA [RHEA:10868]
  a long chain fatty alcohol + a fatty acyl-CoA = a long-chain alcohol wax ester + CoA [RHEA:38443]
Other members. Genes: EZV62_012957 (A0A5C7HXP5)
